Gemmobacter-aquarius (paromita98/RECONSTRUCTION-OF-GENOME-SCALE-METABOLIC-MODEL): UMP biosynthesis III
Organism: Paragemmobacter aquarius
8 reactions and 5 genes.

reaction | equation | compartment | EC | gene rule | PMID
rxn00414_c0: hydrogen-carbonate:L-glutamine amido-ligase (ADP-forming, carbamate-phosphorylating) | H2O + 2 ATP + L-Glutamine + H2CO3 => Phosphate + 2 H+ + 2 ADP + L-Glutamate + Carbamoylphosphate | cytosol | 6.3.5.5, 2.7.2.9 | NZ_CP028918_1_2346940_2348097 and NZ_CP028918_1_2671439_2674762 | -
rxn01018_c0: Carbamoyl-phosphate:L-aspartate carbamoyltransferase | Carbamoylphosphate + L-Aspartate <=> Phosphate + H+ + N-Carbamoyl-L-aspartate | cytosol | 2.1.3.2 | - | -
rxn01465_c0: (S)-Dihydroorotate amidohydrolase | H2O + S-Dihydroorotate <=> H+ + N-Carbamoyl-L-aspartate | cytosol | 3.5.2.3 | NZ_CP028918_1_2008449_2009390 or NZ_CP028918_1_534213_532963 | -
rxn01361_c0: (S)-dihydroorotate:NAD+ oxidoreductase | NAD + S-Dihydroorotate => H+ + NADH + Orotate | cytosol | 1.3.1.14 | - | -
rxn01362_c0: Orotidine-5'-phosphate:diphosphate phospho-alpha-D-ribosyl-transferase | PRPP + Orotate => PPi + H+ + Orotidylic acid | cytosol | 2.4.2.10 | NZ_CP028918_1_2009621_2010196 | -
rxn00710_c0: orotidine-5'-phosphate carboxy-lyase (UMP-forming) | H+ + Orotidylic acid => CO2 + UMP | cytosol | 4.1.1.23 | - | -
rxn07456_c0: rxn07456 | NH3 + 2 ATP + H2CO3 => Phosphate + 2 H+ + 2 ADP + Carbamoylphosphate | cytosol | 6.3.5.5, 2.7.2.9 | NZ_CP028918_1_2346940_2348097 and NZ_CP028918_1_2671439_2674762 | -
rxn11759_c0: 5-fluorouridine monophosphate:diphosphate phospho-alpha-D-ribosyl-transferase | PRPP + 5-FU => PPi + 5-Fluorouridine monophosphate | cytosol | 2.4.2.10 | NZ_CP028918_1_2009621_2010196 | -

Genes: NZ_CP028918_1_2346940_2348097, NZ_CP028918_1_2671439_2674762, NZ_CP028918_1_2009621_2010196, NZ_CP028918_1_2008449_2009390, NZ_CP028918_1_534213_532963